EMBL GEMs Halomonas saccharevitans CGMCC 1 6493: Amino acids and related molecules
Organism: Halomonas saccharevitans CGMCC 1 6493
5 reactions and 3 genes.
The model file names no subsystems; reactions are grouped by the subsystem or pathway that their identifiers have in BiGG, VMH, KEGG or MetaCyc, so a group may be only a fragment of its pathway.

- (R)-2,3-Dihydroxy-3-methylpentanoate -> H2O + R 2 Oxo 3 methylpentanoate in the cytosol. Dihydroxy acid dehydratase  2 3 dihydroxy 3 methylpentanoate, no gene assigned.
- H2O + L-Isoleucine + NAD+ <-> H+ + NADH + Ammonium + R 2 Oxo 3 methylpentanoate in the cytosol. Isoleucine dehydrogenase (EC 1.4.1.20, 1.4.1.9), encoded by WP_089848745.1.
- L-Glutamate + 3-(Imidazol-4-yl)-2-oxopropyl phosphate -> 2-Oxoglutarate + H+ + L-Histidinol phosphate in the cytosol. Histidinol phosphate transaminase (EC 2.6.1.9), encoded by WP_089849111.1.
- Reduced thioredoxin + L Methionine S oxide -> H2O + L-Methionine + Oxidized thioredoxin in the cytosol. L methionine S oxide reductase  trdrd (EC 1.8.4.13, 1.8.4.14), encoded by WP_089847834.1.
- Hydrogen peroxide + L-Methionine -> H2O + L Methionine S oxide in the cytosol. L methionine S oxide reductase  H2O2, encoded by WP_089847834.1.